MapMan bin: RNA biosynthesis > RNA polymerase II-dependent transcription > transcription initiation > TFIIe basal transcription factor heterodimer
Species: Marchantia polymorpha
Database: MapMan bin assignment (MapMan store resource 538)
Identifier: 15.3.3.3
Parent bin: RNA biosynthesis > RNA polymerase II-dependent transcription > transcription initiation
Child terms with annotated genes: RNA biosynthesis > RNA polymerase II-dependent transcription > transcription initiation > TFIIe basal transcription factor heterodimer > subunit alpha (1); RNA biosynthesis > RNA polymerase II-dependent transcription > transcription initiation > TFIIe basal transcription factor heterodimer > subunit beta (1)

RNA biosynthesis > RNA polymerase II-dependent transcription > transcription initiation > TFIIe basal transcription factor heterodimer > subunit alpha (1):
mapoly0046s0071

RNA biosynthesis > RNA polymerase II-dependent transcription > transcription initiation > TFIIe basal transcription factor heterodimer > subunit beta (1):
mapoly0033s0069
